Organism: Mycobacterium lehmannii. Proteins placed by automatic annotation (unreviewed entries).

Member: molybdopterin molybdotransferase (EC 2.10.1.1). Genes: AU192_17705 (A0A101A0T1), AU192_09755 (A0A124ENF4)
  adenylyl-molybdopterin + molybdate = Mo-molybdopterin + AMP + H(+) [RHEA:35047]
Member: GTP 3',8-cyclase (EC 4.1.99.22). Genes: moaA (AU192_13145, A0A101A3S3)
  GTP + AH2 + S-adenosyl-L-methionine = (8S)-3',8-cyclo-7,8-dihydroguanosine 5'-triphosphate + 5'-deoxyadenosine + L-methionine + A + H(+) [RHEA:49576]
Member: cyclic pyranopterin monophosphate synthase (EC 4.6.1.17). Genes: AU192_22920 (A0A101A5H9)
  (8S)-3',8-cyclo-7,8-dihydroguanosine 5'-triphosphate = cyclic pyranopterin phosphate + diphosphate [RHEA:49580]
Other members. Genes: AU192_13140 (A0A101A422)

Pathway: molybdopterin biosynthesis (cofactor biosynthesis) in Mycobacterium lehmannii.
